Protein biosynthesis > organelle machinery > translation initiation > methionyl-tRNA formyltransferase
Eucalyptus grandis, MapMan bin assignment (PLAZA 5.0)

Identifier: 17.7.3.1
Parent bin: Protein biosynthesis > organelle machinery > translation initiation

Genes assigned to this bin (1):
- LOC104449586 (methionyl-tRNA formyltransferase)
